Organism: Solanum lycopersicum
Source: MapMan bin assignment (PLAZA 5.0)

Genes assigned to this bin (1):
- LOC101244972 (polynucleotide 3'-phosphatase ZDP)

MapMan bin: DNA damage response > base excision repair (BER) > DNA phosphatase (ZDP)
Identifier: 14.5.6
Parent bin: DNA damage response > base excision repair (BER)
